Glycine, serine, alanine, and threonine metabolism in Kushneria aurantia DSM 21353
Subsystem of EMBL GEMs Kushneria aurantia DSM 21353, a genome-scale metabolic model of Kushneria aurantia DSM 21353. It holds 3 reactions and 3 genes.
The model file names no subsystems; reactions are grouped by the subsystem or pathway that their identifiers have in BiGG, VMH, KEGG or MetaCyc, so a group may be only a fragment of its pathway.

reaction | equation | compartment | EC | gene rule | PMID
HSDx | L-Homoserine + Nicotinamide adenine dinucleotide <=> L-Aspartate 4-semialdehyde + H+ + Nicotinamide adenine dinucleotide - reduced | cytosol | 1.1.1.3 | WP_026351757.1 | -
L-allo-Threonine Aldolase | L-Allo-threonine => Acetaldehyde + Glycine | cytosol | 4.1.2.5 | WP_019951334.1 or WP_019951708.1 | -
Threonine aldolase | L-Threonine => Acetaldehyde + Glycine | cytosol | 4.1.2.5 | WP_019951334.1 or WP_019951708.1 | -

Genes: WP_026351757.1, WP_019951334.1, WP_019951708.1